Fatty acid biosynthesis in Afipia massiliensis

Class: Lipid metabolism. Proteins placed by automatic annotation (unreviewed entries).

Member: enoyl-[acyl-carrier-protein] reductase (NADH) (EC 1.3.1.9). Genes: fabI (YH63_002170, A0A4U6BKJ8), fabI (YH63_006545, A0A4U6BQX3)
  a 2,3-saturated acyl-[ACP] + NAD(+) = a (2E)-enoyl-[ACP] + NADH + H(+) [RHEA:10240]
Member: beta-ketoacyl-[acyl-carrier-protein] synthase III (EC 2.3.1.180). Genes: fabH (YH63_016480, A0A4U6BQX6)
  malonyl-[ACP] + acetyl-CoA + H(+) = 3-oxobutanoyl-[ACP] + CO2 + CoA [RHEA:12080]
Member: 3-hydroxyacyl-[acyl-carrier-protein] dehydratase (EC 4.2.1.59); trans-2-decenoyl-[acyl-carrier-protein] isomerase (EC 5.3.3.14). Genes: fabA (YH63_006555, A0A4U6BTL2)
  a (3R)-hydroxyacyl-[ACP] = a (2E)-enoyl-[ACP] + H2O [RHEA:13097]
  (3R)-hydroxydecanoyl-[ACP] = (2E)-decenoyl-[ACP] + H2O [RHEA:41860]
  (2E)-decenoyl-[ACP] = (3Z)-decenoyl-[ACP] [RHEA:23568]
Member: 3-oxoacyl-[acyl-carrier-protein] reductase (EC 1.1.1.100). Genes: fabG (YH63_017285, A0A4U6BRB1)
  a (3R)-hydroxyacyl-[ACP] + NADP(+) = a 3-oxoacyl-[ACP] + NADPH + H(+) [RHEA:17397]
Member: beta-ketoacyl-[acyl-carrier-protein] synthase I (EC 2.3.1.41); beta-ketoacyl-[acyl-carrier-protein] synthase II (EC 2.3.1.179). Genes: fabF (YH63_017295, A0A4U6BV47), fabF (YH63_019855, A0A4U6BVH4)
  a fatty acyl-[ACP] + malonyl-[ACP] + H(+) = a 3-oxoacyl-[ACP] + holo-[ACP] + CO2 [RHEA:22836]
  (9Z)-hexadecenoyl-[ACP] + malonyl-[ACP] + H(+) = 3-oxo-(11Z)-octadecenoyl-[ACP] + holo-[ACP] + CO2 [RHEA:55040]
Other members. Genes: acpP (YH63_017290, A0A4U6BR78), accB (YH63_017820, A0A4U6BRC5)
